Polypeptide chain elongation in Brevundimonas abyssalis TAR-001

Class: Protein biosynthesis. Proteins placed by automatic annotation (unreviewed entries).

Other members. Genes: efp (MBEBAB_2319, A0A8E0TS83)
